Vibrio_splendidus_S43_bc38_testmultiplegenomes (TheMEMOLab/SalmonMicrobialGenomeAtlas_SMGA): Glycine, serine and threonine metabolism
Organism: Vibrio splendidus
31 reactions and 45 genes.
The model file names no subsystems; reactions are grouped by the subsystem or pathway that their identifiers have in BiGG, VMH, KEGG or MetaCyc, so a group may be only a fragment of its pathway.

1. D serine ammonia lyase, EC 4.3.1.18
   D-Serine -> Ammonium + Pyruvate  (cytosol)
   Genes: Vibrio_splendidus_S43_bc38__testmultiplegenomes.RAST.CDS.4366 or Vibrio_splendidus_S43_bc38__testmultiplegenomes.RAST.CDS.3527

2. L Serine pyruvate aminotransferase, EC 2.6.1.51
   Pyruvate + L-Serine <-> L-Alanine + Hydroxypyruvate  (cytosol)
   Genes: Vibrio_splendidus_S43_bc38__testmultiplegenomes.RAST.CDS.2936

3. D Glycerate NAD plus 2 oxidoreductase, EC 1.1.1.26, 1.1.1.29, 1.1.1.81
   NAD+ + glyc_R <-> H+ + NADH + Hydroxypyruvate  (cytosol)
   Genes: Vibrio_splendidus_S43_bc38__testmultiplegenomes.RAST.CDS.2899

4. D Glycerate NADP plus 2 oxidoreductase, EC 1.1.1.79, 1.1.1.81
   NADP+ + glyc_R <-> H+ + NADPH + Hydroxypyruvate  (cytosol)
   Genes: Vibrio_splendidus_S43_bc38__testmultiplegenomes.RAST.CDS.2899

5. ATP L aspartate 4 phosphotransferase, EC 2.7.2.4
   ATP + L-Aspartate <-> ADP + 4-Phospho-L-aspartate  (cytosol)
   Genes: Vibrio_splendidus_S43_bc38__testmultiplegenomes.RAST.CDS.2937 or Vibrio_splendidus_S43_bc38__testmultiplegenomes.RAST.CDS.481 or Vibrio_splendidus_S43_bc38__testmultiplegenomes.RAST.CDS.2769 or Vibrio_splendidus_S43_bc38__testmultiplegenomes.RAST.CDS.209

6. L Aspartate 4 semialdehyde NADP plus oxidoreductase phosphorylating, EC 1.2.1.11
   H+ + NADPH + 4-Phospho-L-aspartate -> Phosphate + NADP+ + L-Aspartate 4-semialdehyde  (cytosol)
   Genes: Vibrio_splendidus_S43_bc38__testmultiplegenomes.RAST.CDS.958 or Vibrio_splendidus_S43_bc38__testmultiplegenomes.RAST.CDS.904

7. L Homoserine NAD plus oxidoreductase, EC 1.1.1.3
   NAD+ + L-Homoserine <-> H+ + NADH + L-Aspartate 4-semialdehyde  (cytosol)
   Genes: Vibrio_splendidus_S43_bc38__testmultiplegenomes.RAST.CDS.209 or Vibrio_splendidus_S43_bc38__testmultiplegenomes.RAST.CDS.2769

8. L homoserine NADP plus oxidoreductase, EC 1.1.1.3
   NADP+ + L-Homoserine <-> H+ + NADPH + L-Aspartate 4-semialdehyde  (cytosol)
   Genes: Vibrio_splendidus_S43_bc38__testmultiplegenomes.RAST.CDS.2769 or Vibrio_splendidus_S43_bc38__testmultiplegenomes.RAST.CDS.209

9. O phospho L serine phosphohydrolase, EC 3.1.3.3
   H2O + O-Phospho-L-serine -> Phosphate + L-Serine  (cytosol)
   Genes: Vibrio_splendidus_S43_bc38__testmultiplegenomes.RAST.CDS.593 or Vibrio_splendidus_S43_bc38__testmultiplegenomes.RAST.CDS.4313

10. L serine ammonia lyase, EC 4.2.1.13, 4.3.1.17, 4.3.1.19
   L-Serine -> Ammonium + Pyruvate  (cytosol)
   Genes: ((Vibrio_splendidus_S43_bc38__testmultiplegenomes.RAST.CDS.2302 or Vibrio_splendidus_S43_bc38__testmultiplegenomes.RAST.CDS.3822 or Vibrio_splendidus_S43_bc38__testmultiplegenomes.RAST.CDS.1964) and (Vibrio_splendidus_S43_bc38__testmultiplegenomes.RAST.CDS.3822 or Vibrio_splendidus_S43_bc38__testmultiplegenomes.RAST.CDS.1964 or Vibrio_splendidus_S43_bc38__testmultiplegenomes.RAST.CDS.2302)) or Vibrio_splendidus_S43_bc38__testmultiplegenomes.RAST.CDS.3242

11. 5 10 Methylenetetrahydrofolate glycine hydroxymethyltransferase, EC 2.1.2.1
   H2O + Glycine + 5,10-Methylenetetrahydrofolate <-> L-Serine + 5,6,7,8-Tetrahydrofolate  (cytosol)
   Genes: Vibrio_splendidus_S43_bc38__testmultiplegenomes.RAST.CDS.3508 or Vibrio_splendidus_S43_bc38__testmultiplegenomes.RAST.CDS.703

12. L serine hydro lyase adding 1 C indol 3 ylglycerol 3 phosphate L tryptophan and glyceraldehyde 3 phosphate forming, EC 4.2.1.20
   L-Serine + C'-(3-Indolyl)-glycerol 3-phosphate -> H2O + L-Tryptophan + Glyceraldehyde 3-phosphate  (cytosol)
   Genes: Vibrio_splendidus_S43_bc38__testmultiplegenomes.RAST.CDS.1202 and Vibrio_splendidus_S43_bc38__testmultiplegenomes.RAST.CDS.1203

13. L serine hydro lyase adding homocysteine L cystathionine forming, EC 4.2.1.22
   L-Homocysteine + L-Serine <-> H2O + L-Cystathionine  (cytosol)
   Genes: Vibrio_splendidus_S43_bc38__testmultiplegenomes.RAST.CDS.4759

14. S aminomethyldihydrolipoylprotein 6S tetrahydrofolate aminomethyltransferase ammonia forming, EC 2.1.2.10
   5,6,7,8-Tetrahydrofolate + S Aminomethyldihydrolipoylprotein -> Ammonium + 5,10-Methylenetetrahydrofolate + Dihydrolipolprotein  (cytosol)
   Genes: Vibrio_splendidus_S43_bc38__testmultiplegenomes.RAST.CDS.3506 and Vibrio_splendidus_S43_bc38__testmultiplegenomes.RAST.CDS.3509

15. dihydrolipoylprotein NAD plus oxidoreductase, EC 1.8.1.4
   NAD+ + Dihydrolipolprotein <-> H+ + NADH + Lipoylprotein  (cytosol)
   Genes: Vibrio_splendidus_S43_bc38__testmultiplegenomes.RAST.CDS.220

16. glycine lipoylprotein oxidoreductase decarboxylating and acceptor aminomethylating, EC 1.4.4.2
   H+ + Glycine + Lipoylprotein -> CO2 + S Aminomethyldihydrolipoylprotein  (cytosol)
   Genes: Vibrio_splendidus_S43_bc38__testmultiplegenomes.RAST.CDS.3510

17. ATP R glycerate 3 phosphotransferase, EC 2.7.1.31
   ATP + glyc_R -> H+ + ADP + 3-Phospho-D-glycerate  (cytosol)
   Genes: Vibrio_splendidus_S43_bc38__testmultiplegenomes.RAST.CDS.4537 or Vibrio_splendidus_S43_bc38__testmultiplegenomes.RAST.CDS.5014

18. 3 Phospho D glycerate NAD plus 2 oxidoreductase, EC 1.1.1.95
   NAD+ + 3-Phospho-D-glycerate <-> H+ + NADH + 3-Phosphohydroxypyruvate  (cytosol)
   Genes: Vibrio_splendidus_S43_bc38__testmultiplegenomes.RAST.CDS.144 or Vibrio_splendidus_S43_bc38__testmultiplegenomes.RAST.CDS.1701 or Vibrio_splendidus_S43_bc38__testmultiplegenomes.RAST.CDS.439

19. 3 Phosphoserine 2 oxoglutarate aminotransferase, EC 2.6.1.52
   2-Oxoglutarate + O-Phospho-L-serine <-> L-Glutamate + 3-Phosphohydroxypyruvate  (cytosol)
   Genes: Vibrio_splendidus_S43_bc38__testmultiplegenomes.RAST.CDS.1992 or Vibrio_splendidus_S43_bc38__testmultiplegenomes.RAST.CDS.1991

20. ATP L homoserine O phosphotransferase, EC 2.7.1.39
   ATP + L-Homoserine -> H+ + ADP + O-Phospho-L-homoserine  (cytosol)
   Genes: Vibrio_splendidus_S43_bc38__testmultiplegenomes.RAST.CDS.2768

21. O phospho L homoserine phosphate lyase adding waterL threonine forming, EC 4.2.3.1, 4.2.99.2
   H2O + O-Phospho-L-homoserine -> Phosphate + L-Threonine  (cytosol)
   Genes: Vibrio_splendidus_S43_bc38__testmultiplegenomes.RAST.CDS.2767

22. L threonine acetaldehyde lyase glycine forming, EC 4.1.2.5
   L-Threonine <-> Acetaldehyde + Glycine  (cytosol)
   Genes: Vibrio_splendidus_S43_bc38__testmultiplegenomes.RAST.CDS.3725 or Vibrio_splendidus_S43_bc38__testmultiplegenomes.RAST.CDS.3311

23. L Allothreonine acetaldehyde lyase, EC 4.1.2.48, 4.1.2.49, 4.1.2.5
   L-Allo-threonine <-> Acetaldehyde + Glycine  (cytosol)
   Genes: Vibrio_splendidus_S43_bc38__testmultiplegenomes.RAST.CDS.3725 or Vibrio_splendidus_S43_bc38__testmultiplegenomes.RAST.CDS.3311

24. Acetyl CoA glycine C acetyltransferase, EC 2.3.1.29
   Acetyl-CoA + Glycine -> CoA + L-2-Amino-3-oxobutanoate  (cytosol)
   Genes: Vibrio_splendidus_S43_bc38__testmultiplegenomes.RAST.CDS.3785

25. L threonine NAD plus oxidoreductase, EC 1.1.1.103
   NAD+ + L-Threonine <-> H+ + NADH + L-2-Amino-3-oxobutanoate  (cytosol)
   Genes: Vibrio_splendidus_S43_bc38__testmultiplegenomes.RAST.CDS.3784 or Vibrio_splendidus_S43_bc38__testmultiplegenomes.RAST.CDS.3730

26. succinyl CoA glycine C succinyltransferase decarboxylating, EC 2.3.1.37
   H+ + Glycine + Succinyl-CoA -> CO2 + 5-Amino-4-oxopentanoate + CoA  (cytosol)
   Genes: unknown gene

27. L threonine ammonia lyase 2 oxobutanoate forming, EC 4.3.1.19
   L-Threonine -> Ammonium + 2-Oxobutanoate  (cytosol)
   Genes: Vibrio_splendidus_S43_bc38__testmultiplegenomes.RAST.CDS.3242

28. aminoacetone oxygen oxidoreductasedeaminating, EC 1.4.3.21, 1.4.3.4
   H2O + O2 + Aminoacetone -> Ammonium + Hydrogen peroxide + Methylglyoxal  (cytosol)
   Genes: Vibrio_splendidus_S43_bc38__testmultiplegenomes.RAST.CDS.4261

29. R08557, EC 1.1.1.1
   NAD+ + Choline <-> H+ + NADH + Betaine aldehyde  (cytosol)
   Genes: Vibrio_splendidus_S43_bc38__testmultiplegenomes.RAST.CDS.4397 or (Vibrio_splendidus_S43_bc38__testmultiplegenomes.RAST.CDS.4449 or Vibrio_splendidus_S43_bc38__testmultiplegenomes.RAST.CDS.962 or Vibrio_splendidus_S43_bc38__testmultiplegenomes.RAST.CDS.3721)

30. p cumic alcohol NAD plus oxidoreductase, EC 1.2.1.8
   H2O + NAD+ + Betaine aldehyde -> 2 H+ + NADH + Glycine betaine  (cytosol)
   Genes: Vibrio_splendidus_S43_bc38__testmultiplegenomes.RAST.CDS.4396

31. p Cumic alcohol NADP plus oxidoreductase, EC 1.2.1.8
   H2O + NADP+ + Betaine aldehyde -> 2 H+ + NADPH + Glycine betaine  (cytosol)
   Genes: Vibrio_splendidus_S43_bc38__testmultiplegenomes.RAST.CDS.4396

Genes: Vibrio_splendidus_S43_bc38__testmultiplegenomes.RAST.CDS.2302, Vibrio_splendidus_S43_bc38__testmultiplegenomes.RAST.CDS.3822, Vibrio_splendidus_S43_bc38__testmultiplegenomes.RAST.CDS.1964, Vibrio_splendidus_S43_bc38__testmultiplegenomes.RAST.CDS.3242, Vibrio_splendidus_S43_bc38__testmultiplegenomes.RAST.CDS.4366, Vibrio_splendidus_S43_bc38__testmultiplegenomes.RAST.CDS.3527, Vibrio_splendidus_S43_bc38__testmultiplegenomes.RAST.CDS.3785, Vibrio_splendidus_S43_bc38__testmultiplegenomes.RAST.CDS.2937, Vibrio_splendidus_S43_bc38__testmultiplegenomes.RAST.CDS.481, Vibrio_splendidus_S43_bc38__testmultiplegenomes.RAST.CDS.2769, Vibrio_splendidus_S43_bc38__testmultiplegenomes.RAST.CDS.209, Vibrio_splendidus_S43_bc38__testmultiplegenomes.RAST.CDS.593, Vibrio_splendidus_S43_bc38__testmultiplegenomes.RAST.CDS.4313, Vibrio_splendidus_S43_bc38__testmultiplegenomes.RAST.CDS.2936, Vibrio_splendidus_S43_bc38__testmultiplegenomes.RAST.CDS.3725, Vibrio_splendidus_S43_bc38__testmultiplegenomes.RAST.CDS.3311, Vibrio_splendidus_S43_bc38__testmultiplegenomes.RAST.CDS.3508, Vibrio_splendidus_S43_bc38__testmultiplegenomes.RAST.CDS.703, Vibrio_splendidus_S43_bc38__testmultiplegenomes.RAST.CDS.2899, Vibrio_splendidus_S43_bc38__testmultiplegenomes.RAST.CDS.3784, Vibrio_splendidus_S43_bc38__testmultiplegenomes.RAST.CDS.3730, Vibrio_splendidus_S43_bc38__testmultiplegenomes.RAST.CDS.2767, Vibrio_splendidus_S43_bc38__testmultiplegenomes.RAST.CDS.144, Vibrio_splendidus_S43_bc38__testmultiplegenomes.RAST.CDS.1701, Vibrio_splendidus_S43_bc38__testmultiplegenomes.RAST.CDS.439, Vibrio_splendidus_S43_bc38__testmultiplegenomes.RAST.CDS.4537, Vibrio_splendidus_S43_bc38__testmultiplegenomes.RAST.CDS.5014, Vibrio_splendidus_S43_bc38__testmultiplegenomes.RAST.CDS.2768, Vibrio_splendidus_S43_bc38__testmultiplegenomes.RAST.CDS.958, Vibrio_splendidus_S43_bc38__testmultiplegenomes.RAST.CDS.904, Vibrio_splendidus_S43_bc38__testmultiplegenomes.RAST.CDS.4261, Vibrio_splendidus_S43_bc38__testmultiplegenomes.RAST.CDS.4396, Vibrio_splendidus_S43_bc38__testmultiplegenomes.RAST.CDS.1202, Vibrio_splendidus_S43_bc38__testmultiplegenomes.RAST.CDS.1203, Vibrio_splendidus_S43_bc38__testmultiplegenomes.RAST.CDS.1992, Vibrio_splendidus_S43_bc38__testmultiplegenomes.RAST.CDS.1991, Vibrio_splendidus_S43_bc38__testmultiplegenomes.RAST.CDS.3510, Vibrio_splendidus_S43_bc38__testmultiplegenomes.RAST.CDS.220, Vibrio_splendidus_S43_bc38__testmultiplegenomes.RAST.CDS.3506, Vibrio_splendidus_S43_bc38__testmultiplegenomes.RAST.CDS.3509, Vibrio_splendidus_S43_bc38__testmultiplegenomes.RAST.CDS.4397, Vibrio_splendidus_S43_bc38__testmultiplegenomes.RAST.CDS.4449, Vibrio_splendidus_S43_bc38__testmultiplegenomes.RAST.CDS.962, Vibrio_splendidus_S43_bc38__testmultiplegenomes.RAST.CDS.3721, Vibrio_splendidus_S43_bc38__testmultiplegenomes.RAST.CDS.4759